Cell cycle organisation > DNA replication > maturation > ribonuclease H2 complex
Zoysia japonica ssp. nagirizaki, MapMan bin assignment (PLAZA 5.0)

Identifier: 13.2.4.1
Parent bin: Cell cycle organisation > DNA replication > maturation
Child terms with annotated genes: Cell cycle organisation > DNA replication > maturation > ribonuclease H2 complex > subunit C (1)

Cell cycle organisation > DNA replication > maturation > ribonuclease H2 complex > subunit C (1):
Zjn_sc00037.1.g03720.1.sm.mkhc
